Organism: Chenopodium quinoa
Source: MapMan bin assignment (PLAZA 5.0)

Genes assigned to this bin (3):
- LOC110683528 (abscisic-aldehyde oxidase-like)
- LOC110690238 (indole-3-acetaldehyde oxidase-like)
- LOC110688205 (abscisic-aldehyde oxidase-like)

MapMan bin: Phytohormone action > abscisic acid > biosynthesis > abscisic aldehyde oxidase
Identifier: 11.1.1.7
Parent bin: Phytohormone action > abscisic acid > biosynthesis
